Organism: Tissierella pigra. Proteins placed by automatic annotation (unreviewed entries).

Sub-pathway: 2-amino-4-hydroxy-6-hydroxymethyl-7,8-dihydropteridine diphosphate from 7,8-dihydroneopterin triphosphate
Step 3 of 4: dihydroneopterin aldolase (EC 4.1.2.25). Genes: folB (FYJ83_05420, A0A6N7XGU3)
  7,8-dihydroneopterin = 6-hydroxymethyl-7,8-dihydropterin + glycolaldehyde [RHEA:10540]

Sub-pathway: 7,8-dihydrofolate from 2-amino-4-hydroxy-6-hydroxymethyl-7,8-dihydropteridine diphosphate and 4-aminobenzoate
Step 1 of 2: dihydropteroate synthase (EC 2.5.1.15). Genes: folP (FYJ83_05415, A0A6N7XWP5)
  (7,8-dihydropterin-6-yl)methyl diphosphate + 4-aminobenzoate = 7,8-dihydropteroate + diphosphate [RHEA:19949]

Sub-pathway: 5,6,7,8-tetrahydrofolate from 7,8-dihydrofolate
Step 1 of 1: dihydrofolate reductase (EC 1.5.1.3). Genes: FYJ83_13785 (A0A6N7XXI2)
  (6S)-5,6,7,8-tetrahydrofolate + NADP(+) = 7,8-dihydrofolate + NADPH + H(+) [RHEA:15009]

Pathway: tetrahydrofolate biosynthesis (cofactor biosynthesis) in Tissierella pigra.
